Oxidative phosphorylation in Halostreptopolyspora alba

Class: Energy metabolism. Proteins placed by automatic annotation (unreviewed entries).

Member: cytochrome-c oxidase (EC 7.1.1.9). Genes: ctaD (EFW17_21620, A0A3N0E1P8), ctaD (EFW17_20850, A0A3N0E294)
  4 Fe(II)-[cytochrome c] + O2 + 8 H(+)(in) = 4 Fe(III)-[cytochrome c] + 2 H2O + 4 H(+)(out) [RHEA:11436]
